Carbon fixation in photosynthetic organisms - Shewanella polaris
KEGG pathway spol00710
Organism: Shewanella polaris (Prokaryotes > Bacteria > other Gammaproteobacteria > Shewanella)
The steps and any description are KEGG's general ones. This genome's genes are matched to them by orthology.
Class: Metabolism > Energy metabolism

[CAM (Crassulacean acid metabolism), dark (module M00168, complete in this genome)]
(1) Phosphoenolpyruvate + CO2 => Oxaloacetate. Orthophosphate + Oxaloacetate <=> H2O + Phosphoenolpyruvate + CO2 (R00345, EC 4.1.1.31). Catalysed by phosphoenolpyruvate carboxylase: FH971_00820.
(2) Oxaloacetate => (S)-Malate. (S)-Malate + NAD+ <=> Oxaloacetate + NADH + H+ (R00342, EC 1.1.1.37). Catalysed by malate dehydrogenase: mdh (FH971_03475).

[Reductive pentose phosphate cycle (Calvin cycle) (module M00165, partly present)]
(1) CO2 + D-Ribulose 1,5-bisphosphate => 3-Phospho-D-glycerate. Reaction R00024. No gene is listed for this step.
(2) 3-Phospho-D-glycerate => 3-Phospho-D-glyceroyl phosphate. ATP + 3-Phospho-D-glycerate <=> ADP + 3-Phospho-D-glyceroyl phosphate (R01512, EC 2.7.2.3). Catalysed by phosphoglycerate kinase: FH971_16660.
(3) 3-Phospho-D-glyceroyl phosphate => D-Glyceraldehyde 3-phosphate. D-Glyceraldehyde 3-phosphate + Orthophosphate + NAD+ <=> 3-Phospho-D-glyceroyl phosphate + NADH + H+ (R01061, EC 1.2.1.12). Catalysed by glyceraldehyde 3-phosphate dehydrogenase (phosphorylating): FH971_10270, gap (FH971_10280).
(4) D-Glyceraldehyde 3-phosphate <=> Glycerone phosphate (R01015, EC 5.3.1.1). Catalysed by triosephosphate isomerase (TIM): FH971_15125.
(5) D-Glyceraldehyde 3-phosphate + Glycerone phosphate => D-Fructose 1,6-bisphosphate. D-Fructose 1,6-bisphosphate <=> Glycerone phosphate + D-Glyceraldehyde 3-phosphate (R01068, EC 4.1.2.13). Catalysed by fructose-bisphosphate aldolase, class II: FH971_16655.
(6) D-Fructose 1,6-bisphosphate => D-Fructose 6-phosphate. D-Fructose 1,6-bisphosphate + H2O <=> D-Fructose 6-phosphate + Orthophosphate (R00762, EC 3.1.3.11). Catalysed by fructose-1,6-bisphosphatase I: FH971_02545.
(7) D-Fructose 6-phosphate + D-Glyceraldehyde 3-phosphate <=> D-Erythrose 4-phosphate + D-Xylulose 5-phosphate (R01067, EC 2.2.1.1). Catalysed by transketolase: tkt (FH971_16670).
(8) D-Erythrose 4-phosphate + Glycerone phosphate => Sedoheptulose 1,7-bisphosphate. Sedoheptulose 1,7-bisphosphate <=> Glycerone phosphate + D-Erythrose 4-phosphate (R01829, EC 4.1.2.13). Catalysed by fructose-bisphosphate aldolase, class II: FH971_16655.
(9) From the product of step 7: D-Erythrose 4-phosphate + D-Fructose 6-phosphate => Sedoheptulose 7-phosphate + D-Glyceraldehyde 3-phosphate. Sedoheptulose 7-phosphate + D-Glyceraldehyde 3-phosphate <=> D-Erythrose 4-phosphate + D-Fructose 6-phosphate (R08575, EC 2.2.1.2). Catalysed by transaldolase: tal (FH971_05285).
(10) From the product of step 8: Sedoheptulose 1,7-bisphosphate => Sedoheptulose 7-phosphate. Reaction R01845. No gene is listed for this step.
(11) Sedoheptulose 7-phosphate + D-Glyceraldehyde 3-phosphate <=> D-Ribose 5-phosphate + D-Xylulose 5-phosphate (R01641, EC 2.2.1.1). Catalysed by transketolase: tkt.
(12) D-Ribose 5-phosphate <=> D-Ribulose 5-phosphate (R01056, EC 5.3.1.6). Catalysed by ribose 5-phosphate isomerase A: rpiA (FH971_15775).
(13) From the product of step 11: D-Xylulose 5-phosphate => D-Ribulose 5-phosphate. D-Ribulose 5-phosphate <=> D-Xylulose 5-phosphate (R01529, EC 5.1.3.1). Catalysed by ribulose-phosphate 3-epimerase: FH971_01735.
(14) D-Ribulose 5-phosphate => D-Ribulose 1,5-bisphosphate. ATP + D-Ribulose 5-phosphate <=> ADP + D-Ribulose 1,5-bisphosphate (R01523, EC 2.7.1.19). Catalysed by phosphoribulokinase: FH971_17080.

[Further reactions]
Oxaloacetate => Phosphoenolpyruvate. ATP + Oxaloacetate <=> ADP + Phosphoenolpyruvate + CO2 (R00341, EC 4.1.1.49). Catalysed by phosphoenolpyruvate carboxykinase (ATP): FH971_19170.
(S)-Malate <=> Pyruvate + CO2. (S)-Malate + NADP+ <=> Pyruvate + CO2 + NADPH + H+ (R00216, EC 1.1.1.40). Catalysed by malate dehydrogenase (oxaloacetate-decarboxylating)(NADP+): FH971_18855.

[Modules complete in this genome]
CAM (Crassulacean acid metabolism), dark (M00168)
